Peptidoglycan biosynthesis in Rickettsia rickettsii str. 'Sheila Smith'

Class: Cell wall biogenesis. Proteins placed by automatic annotation (unreviewed entries).

Member: UDP-N-acetylmuramoyl-L-alanine--D-glutamate ligase (EC 6.3.2.9). Genes: murD (A1G_03160, A0A0H3AXA5)
  UDP-N-acetyl-alpha-D-muramoyl-L-alanine + D-glutamate + ATP = UDP-N-acetyl-alpha-D-muramoyl-L-alanyl-D-glutamate + ADP + phosphate + H(+) [RHEA:16429]
Member: UDP-N-acetylmuramoyl-L-alanyl-D-glutamate--2,6-diaminopimelate ligase (EC 6.3.2.13). Genes: murE (A1G_05035, A0A0H3AVC6)
  UDP-N-acetyl-alpha-D-muramoyl-L-alanyl-D-glutamate + meso-2,6-diaminopimelate + ATP = UDP-N-acetyl-alpha-D-muramoyl-L-alanyl-gamma-D-glutamyl-meso-2,6-diaminopimelate + ADP + phosphate + H(+) [RHEA:23676]
Member: peptidoglycan glycosyltransferase (EC 2.4.99.28). Genes: mrdB (A1G_02160, A0A0H3AVX1), A1G_06815 (A0A0H3AXT2)
  [GlcNAc-(1->4)-Mur2Ac(oyl-L-Ala-gamma-D-Glu-L-Lys-D-Ala-D-Ala)](n)-di-trans,octa-cis-undecaprenyl diphosphate + beta-D-GlcNAc-(1->4)-Mur2Ac(oyl-L-Ala-gamma-D-Glu-L-Lys-D-Ala-D-Ala)-di-trans,octa-cis-undecaprenyl diphosphate = [GlcNAc-(1->4)-Mur2Ac(oyl-L-Ala-gamma-D-Glu-L-Lys-D-Ala-D-Ala)](n+1)-di-trans,octa-cis-undecaprenyl diphosphate + di-trans,octa-cis-undecaprenyl diphosphate + H(+) [RHEA:23708]
Member: UDP-N-acetylmuramoyl-tripeptide--D-alanyl-D-alanine ligase (EC 6.3.2.10). Genes: murF (A1G_05030, A0A0H3AXK3)
  D-alanyl-D-alanine + UDP-N-acetyl-alpha-D-muramoyl-L-alanyl-gamma-D-glutamyl-meso-2,6-diaminopimelate + ATP = UDP-N-acetyl-alpha-D-muramoyl-L-alanyl-gamma-D-glutamyl-meso-2,6-diaminopimeloyl-D-alanyl-D-alanine + ADP + phosphate + H(+) [RHEA:28374]
Other members. Genes: murJ (A1G_04960, A0A0H3AXI9)
